A KEGG organism pathway
Organism: Jatrophihabitans sp. GAS493 (Prokaryotes > Bacteria > Actinomycetota > Jatrophihabitans)
Genes are placed on KEGG's reference pathway by orthology. The organism may not use every step.
Only part of this genome's gene assignments is listed here.

Interactions and regulation (reference wiring, genes placed by orthology):
* Key: -> activation, -| inhibition, => induced expression, =| repressed expression, --- binding, -+- dissociation, ..> indirect effect, -/- lost interaction, ... state change.
* L-Valine/L-Leucine/L-Isoleucine is linked to the complex of SAMN05892883_1240 [livG] + SAMN05892883_3854 [livH] + SAMN05892883_1589 [livK]/SAMN05892883_2740 [livK] (relation type not given)
* Oligopeptide is linked to SAMN05892883_1973 [oppF] (relation type not given)
* Phospholipid is linked to SAMN05892883_1777 [mlaD] (relation type not given)
* Adenosine/Inosine/Uridine is linked to SAMN05892883_1436 [nupB] (relation type not given)

Genes:
* SAMN05892883_1240: amino acid/amide ABC transporter membrane protein 2 (HAAT family)/amino acid/amide ABC transporter ATP-binding protein 1 (HAAT family) [K01995]
* SAMN05892883_3854: amino acid/amide ABC transporter membrane protein 1 (HAAT family) [K01997]
* SAMN05892883_1589: amino acid/amide ABC transporter substrate-binding protein (HAAT family) [K01999]
* SAMN05892883_2740: amino acid/amide ABC transporter substrate-binding protein (HAAT family) [K01999]
* SAMN05892883_1777: phospholipid/cholesterol/gamma-HCH transport system substrate-binding protein [K02067]
* SAMN05892883_1973: peptide/nickel transport system ATP-binding protein/oligopeptide transport system ATP-binding protein [K10823]
* SAMN05892883_1436: simple sugar transport system permease protein [K23535]

This pathway is ABC transporters - Jatrophihabitans sp. GAS493.
KEGG pathway jat02010
Class: Environmental Information Processing > Membrane transport
